Pathway: Phenylalanine, tyrosine and tryptophan biosynthesis - Halostagnicola larsenii
KEGG pathway hlr00400
Organism: Halostagnicola larsenii (Prokaryotes > Archaea > Methanobacteriota > Halostagnicola)
The steps and any description are KEGG's general ones. This genome's genes are matched to them by orthology.
Class: Metabolism > Amino acid metabolism

Tryptophan biosynthesis, chorismate => tryptophan (module M00023, complete in this genome)
1. Chorismate => Anthranilate. Chorismate + Ammonia <=> Anthranilate + Pyruvate + H2O (R00985, EC 4.1.3.27). Catalysed by anthranilate synthase component I: HALLA_07430, HALLA_14615; anthranilate synthase component II: HALLA_02065, HALLA_07435, HALLA_14620. Alternatively: Chorismate + L-Glutamine <=> Anthranilate + Pyruvate + L-Glutamate (R00986, EC 4.1.3.27). Catalysed by anthranilate synthase component I: HALLA_07430, HALLA_14615; anthranilate synthase component II: HALLA_02065, HALLA_07435, HALLA_14620.
2. Anthranilate <=> N-(5-Phospho-D-ribosyl)anthranilate. N-(5-Phospho-D-ribosyl)anthranilate + Diphosphate <=> Anthranilate + 5-Phospho-alpha-D-ribose 1-diphosphate (R01073, EC 2.4.2.18). Catalysed by anthranilate phosphoribosyltransferase: HALLA_06435, trpD (HALLA_14605).
3. N-(5-Phospho-D-ribosyl)anthranilate <=> 1-(2-Carboxyphenylamino)-1-deoxy-D-ribulose 5-phosphate (R03509, EC 5.3.1.24). Catalysed by phosphoribosylanthranilate isomerase: HALLA_14610.
4. 1-(2-Carboxyphenylamino)-1-deoxy-D-ribulose 5-phosphate <=> Indoleglycerol phosphate. 1-(2-Carboxyphenylamino)-1-deoxy-D-ribulose 5-phosphate <=> Indoleglycerol phosphate + CO2 + H2O (R03508, EC 4.1.1.48). Catalysed by indole-3-glycerol phosphate synthase: HALLA_07785.
5. Indoleglycerol phosphate <=> L-Tryptophan. L-Serine + Indoleglycerol phosphate <=> L-Tryptophan + D-Glyceraldehyde 3-phosphate + H2O (R02722, EC 4.2.1.20). Catalysed by tryptophan synthase alpha chain: HALLA_07795; tryptophan synthase beta chain: HALLA_07790, HALLA_16255.

Shikimate pathway, phosphoenolpyruvate + erythrose-4P => chorismate (module M00022, partly present)
1. Phosphoenolpyruvate + D-Erythrose 4-phosphate => 2-Dehydro-3-deoxy-D-arabino-heptonate 7-phosphate. Reaction R01826. No gene is listed for this step.
2. 2-Dehydro-3-deoxy-D-arabino-heptonate 7-phosphate => 3-Dehydroquinate. Reaction R03083. No gene is listed for this step.
3. 3-Dehydroquinate <=> 3-Dehydroshikimate. 3-Dehydroquinate <=> 3-Dehydroshikimate + H2O (R03084, EC 4.2.1.10). Catalysed by 3-dehydroquinate dehydratase I: HALLA_04695.
4. 3-Dehydroshikimate <=> Shikimate. Shikimate + NADP+ <=> 3-Dehydroshikimate + NADPH + H+ (R02413, EC 1.1.1.25). Catalysed by shikimate dehydrogenase: HALLA_07420.
5. Shikimate => Shikimate 3-phosphate. ATP + Shikimate <=> ADP + Shikimate 3-phosphate (R02412, EC 2.7.1.71). Catalysed by shikimate kinase: HALLA_20365.
6. Shikimate 3-phosphate <=> 5-O-(1-Carboxyvinyl)-3-phosphoshikimate. Phosphoenolpyruvate + Shikimate 3-phosphate <=> Orthophosphate + 5-O-(1-Carboxyvinyl)-3-phosphoshikimate (R03460, EC 2.5.1.19). Catalysed by 3-phosphoshikimate 1-carboxyvinyltransferase: HALLA_10440.
7. 5-O-(1-Carboxyvinyl)-3-phosphoshikimate => Chorismate. 5-O-(1-Carboxyvinyl)-3-phosphoshikimate <=> Chorismate + Orthophosphate (R01714, EC 4.2.3.5). Catalysed by chorismate synthase: HALLA_10425.

Phenylalanine biosynthesis, chorismate => phenylpyruvate => phenylalanine (module M00024, partly present)
1. Chorismate <=> Prephenate (R01715, EC 5.4.99.5). Catalysed by chorismate mutase: HALLA_20360.
2. Prephenate => Phenylpyruvate. Prephenate <=> Phenylpyruvate + H2O + CO2 (R01373, EC 4.2.1.51). Catalysed by prephenate dehydratase: HALLA_19075.
3. Phenylpyruvate <=> L-Phenylalanine. L-Phenylalanine + 2-Oxoglutarate <=> Phenylpyruvate + L-Glutamate (R00694, EC 2.6.1.1, 2.6.1.9). Catalysed by aspartate aminotransferase: HALLA_09070, HALLA_12690; histidinol-phosphate aminotransferase: HALLA_12610.

Tyrosine biosynthesis, chorismate => HPP => tyrosine (module M00025, partly present)
1. Chorismate <=> Prephenate. Reaction R01715 (HALLA_20360), as in step 1 of module M00024.
2. Prephenate <=> 3-(4-Hydroxyphenyl)pyruvate. Prephenate + NAD+ <=> 3-(4-Hydroxyphenyl)pyruvate + CO2 + NADH + H+ (R01728, EC 1.3.1.12). Catalysed by prephenate dehydrogenase: HALLA_09245.
3. 3-(4-Hydroxyphenyl)pyruvate <=> L-Tyrosine. L-Tyrosine + 2-Oxoglutarate <=> 3-(4-Hydroxyphenyl)pyruvate + L-Glutamate (R00734, EC 2.6.1.1, 2.6.1.9). Catalysed by aspartate aminotransferase: HALLA_09070, HALLA_12690; histidinol-phosphate aminotransferase: HALLA_12610.

Further reactions
* L-Arogenate => L-Phenylalanine. L-Arogenate <=> L-Phenylalanine + H2O + CO2 (R00691, EC 4.2.1.51). Catalysed by prephenate dehydratase: HALLA_19075.
* Indoleglycerol phosphate <=> Indole. Indoleglycerol phosphate <=> Indole + D-Glyceraldehyde 3-phosphate (R02340, EC 4.2.1.20). Catalysed by tryptophan synthase alpha chain: HALLA_07795; tryptophan synthase beta chain: HALLA_07790, HALLA_16255.
* Indole => L-Tryptophan. L-Serine + Indole <=> L-Tryptophan + H2O (R00674, EC 4.2.1.20). Catalysed by tryptophan synthase alpha chain: HALLA_07795; tryptophan synthase beta chain: HALLA_07790, HALLA_16255.
* 6-Deoxy-5-ketofructose 1-phosphate + L-Aspartate 4-semialdehyde => 2-Amino-3,7-dideoxy-D-threo-hept-6-ulosonic acid. L-Aspartate 4-semialdehyde + 6-Deoxy-5-ketofructose 1-phosphate <=> 2-Amino-3,7-dideoxy-D-threo-hept-6-ulosonic acid + Hydroxypyruvaldehyde phosphate (R08568, EC 2.2.1.10). Catalysed by fructose-bisphosphate aldolase / 2-amino-3,7-dideoxy-D-threo-hept-6-ulosonate synthase: HALLA_07800.
* 2-Amino-3,7-dideoxy-D-threo-hept-6-ulosonic acid => 3-Dehydroquinate. 2-Amino-3,7-dideoxy-D-threo-hept-6-ulosonic acid + H2O + NAD+ <=> 3-Dehydroquinate + Ammonia + NADH + H+ (R08569, EC 1.4.1.24). Catalysed by 3-dehydroquinate synthase II: HALLA_07820.

Compounds on the reference map, across all species
Phosphoenolpyruvate; L-Tryptophan; L-Phenylalanine; L-Tyrosine; Anthranilate; 5-Phospho-alpha-D-ribose 1-diphosphate; Phenylpyruvate; 3,4-Dihydroxybenzoate; Chorismate; Prephenate; D-Erythrose 4-phosphate; Quinate; D-Fructose 1,6-bisphosphate; L-Aspartate 4-semialdehyde; Indole; Shikimate; 3-Hydroxybenzoate; L-Arogenate; 3-Dehydroquinate; D-Fructose 1-phosphate; 3-(4-Hydroxyphenyl)pyruvate; 5-O-(1-Carboxyvinyl)-3-phosphoshikimate; 1-(2-Carboxyphenylamino)-1-deoxy-D-ribulose 5-phosphate; 3-Dehydroshikimate; Shikimate 3-phosphate; Indoleglycerol phosphate; N-(5-Phospho-D-ribosyl)anthranilate; 2-Dehydro-3-deoxy-D-arabino-heptonate 7-phosphate; 6-Deoxy-5-ketofructose 1-phosphate; 2-Amino-3,7-dideoxy-D-threo-hept-6-ulosonic acid; L-Homophenylalanine; 2-Oxo-4-phenylbutyric acid; 2-Benzylmalic acid; 3-Benzylmalic acid; (4R,5R)-4,5-Dihydroxycyclohexa-1(6),2-diene-1-carboxylate

Modules complete in this genome
* Tryptophan biosynthesis, chorismate => tryptophan (M00023)

Related pathways
* Glycolysis / Gluconeogenesis; Pentose phosphate pathway; Ubiquinone and other terpenoid-quinone biosynthesis; Tyrosine metabolism; Phenylalanine metabolism; Benzoate degradation; Tryptophan metabolism; Carbon fixation by Calvin cycle; Folate biosynthesis
